Cell cycle organisation > mitosis and meiosis > meiotic recombination > meiotic double strand break initiation > meiotic topoisomerase-VI complex > accessory component RHL1
Fragaria vesca, MapMan bin assignment (PLAZA 5.0)

Identifier: 13.3.5.2.1.4
Parent bin: Cell cycle organisation > mitosis and meiosis > meiotic recombination > meiotic double strand break initiation > meiotic topoisomerase-VI complex

Genes assigned to this bin (1):
- FvH4_5g18410
